One subsystem of EMBL GEMs Citreicella thiooxidans DSM 10146, a genome-scale metabolic model of Citreicella thiooxidans DSM 10146: 3 reactions and 2 genes.
The model file names no subsystems; reactions are grouped by the subsystem or pathway that their identifiers have in BiGG, VMH, KEGG or MetaCyc, so a group may be only a fragment of its pathway.

reaction | equation | compartment | EC | gene rule | PMID
Acetoin dehydrogenase | NAD+ + R Acetoin -> H+ + NADH + Diacetyl | cytosol | 1.1.1.303 | BLQ77_RS20640 [WP_089962649_1] | -
Acetoin dehydrogenase | NADP+ + R Acetoin -> H+ + NADPH + Diacetyl | cytosol | - | BLQ77_RS20640 [WP_089962649_1] | -
HCO3 equilibration reaction | CO2 + H2O <-> H+ + Bicarbonate | cytosol | 4.2.1.1 | BLQ77_RS08730 [WP_089957981_1] (can also be spontaneous) | -

Genes: BLQ77_RS20640, BLQ77_RS08730

Subsystem: Butanoate metabolism